# Carbon fixation pathways in prokaryotes - Thiothrix lacustris
KEGG pathway tlc00720
Organism: Thiothrix lacustris (Prokaryotes > Bacteria > other Gammaproteobacteria > Thiothrix)
Derived from the reference map by orthology, which does not show that the pathway is active here.
Class: Metabolism > Energy metabolism

Phosphate acetyltransferase-acetate kinase pathway, acetyl-CoA => acetate (module M00579, complete in this genome)
1) Acetyl-CoA <=> Acetyl phosphate. Acetyl-CoA + Orthophosphate <=> CoA + Acetyl phosphate (R00230, EC 2.3.1.8). Catalysed by phosphate acetyltransferase: pta (RCF98_02905).
2) Acetyl phosphate <=> Acetate. ATP + Acetate <=> ADP + Acetyl phosphate (R00315, EC 2.7.2.1). Catalysed by acetate kinase: RCF98_02900.

Reductive citrate cycle (Arnon-Buchanan cycle) (module M00173, partly present)
1) Acetyl-CoA => Pyruvate. 2 Reduced ferredoxin + Acetyl-CoA + CO2 + 2 H+ <=> 2 Oxidized ferredoxin + Pyruvate + CoA (R01196, EC 1.2.7.1). Catalysed by pyruvate ferredoxin oxidoreductase alpha subunit: RCF98_16840; pyruvate ferredoxin oxidoreductase beta subunit: RCF98_16835; pyruvate ferredoxin oxidoreductase gamma subunit: RCF98_16845.
2) Pyruvate => Phosphoenolpyruvate. ATP + Pyruvate + H2O <=> AMP + Phosphoenolpyruvate + Orthophosphate (R00199, EC 2.7.9.2). Catalysed by pyruvate, water dikinase: ppsA (RCF98_15030).
3) Phosphoenolpyruvate => Oxaloacetate. Orthophosphate + Oxaloacetate <=> H2O + Phosphoenolpyruvate + CO2 (R00345, EC 4.1.1.31). Catalysed by phosphoenolpyruvate carboxylase: ppc (RCF98_12775).
- Alternative to steps 2-3: Pyruvate => Oxaloacetate. ATP + Pyruvate + HCO3- <=> ADP + Orthophosphate + Oxaloacetate (R00344, EC 6.4.1.1). Catalysed by pyruvate carboxylase: RCF98_16255.
4) Oxaloacetate => (S)-Malate. Reaction R00342. No gene is listed for this step.
5) (S)-Malate <=> Fumarate. (S)-Malate <=> Fumarate + H2O (R01082, EC 4.2.1.2). Catalysed by fumarate hydratase, class I: RCF98_01730.
6) Fumarate <=> Succinate. Quinone + Succinate <=> Hydroquinone + Fumarate (R02164, EC 1.3.5.1). Catalysed by succinate dehydrogenase flavoprotein subunit: sdhA (RCF98_02835); succinate dehydrogenase iron-sulfur subunit: RCF98_02840; succinate dehydrogenase cytochrome b subunit: sdhC (RCF98_02825); succinate dehydrogenase membrane anchor subunit: sdhD (RCF98_02830).
7) Succinate => Succinyl-CoA. ATP + Succinate + CoA <=> ADP + Orthophosphate + Succinyl-CoA (R00405, EC 6.2.1.5). Catalysed by succinyl-CoA synthetase alpha subunit: sucD (RCF98_15460); succinyl-CoA synthetase beta subunit: sucC (RCF98_15455).
8) Succinyl-CoA => 2-Oxoglutarate. Reaction R01197. No gene is listed for this step.
9) 2-Oxoglutarate => Isocitrate. Isocitrate + NADP+ <=> 2-Oxoglutarate + CO2 + NADPH + H+ (R00267, EC 1.1.1.42). Catalysed by isocitrate dehydrogenase: icd (RCF98_00020), RCF98_01825, RCF98_06210.
10) Isocitrate => cis-Aconitate. Isocitrate <=> cis-Aconitate + H2O (R01900, EC 4.2.1.3). Catalysed by aconitate hydratase 2 / 2-methylisocitrate dehydratase: acnB (RCF98_15470).
11) cis-Aconitate => Citrate. Citrate <=> cis-Aconitate + H2O (R01325, EC 4.2.1.3). Catalysed by aconitate hydratase 2 / 2-methylisocitrate dehydratase: acnB.
12) Citrate => (3S)-Citryl-CoA. Reaction R01322. No gene is listed for this step.
13) (3S)-Citryl-CoA => Oxaloacetate + Acetyl-CoA. Reaction R00354. No gene is listed for this step.

Further reactions
- Acetyl-CoA => Malonyl-CoA. ATP + Acetyl-CoA + HCO3- <=> ADP + Orthophosphate + Malonyl-CoA (R00742, EC 6.4.1.2). Catalysed by acetyl-CoA carboxylase, biotin carboxylase subunit: accC (RCF98_00750); acetyl-CoA carboxylase carboxyl transferase subunit alpha: RCF98_02445; acetyl-CoA carboxylase carboxyl transferase subunit beta: accD (RCF98_04885); acetyl-CoA carboxylase biotin carboxyl carrier protein: accB (RCF98_00745).
- Acetoacetyl-CoA => Acetyl-CoA. 2 Acetyl-CoA <=> CoA + Acetoacetyl-CoA (R00238, EC 2.3.1.9). Catalysed by acetyl-CoA C-acetyltransferase: RCF98_04630, bktB (RCF98_05385).
- 10-Formyltetrahydrofolate => 5,10-Methenyltetrahydrofolate. 5,10-Methenyltetrahydrofolate + H2O <=> 10-Formyltetrahydrofolate + H+ (R01655, EC 3.5.4.9). Catalysed by methylenetetrahydrofolate dehydrogenase (NADP+) / methenyltetrahydrofolate cyclohydrolase: folD (RCF98_15020).
- 5,10-Methenyltetrahydrofolate => 5,10-Methylenetetrahydrofolate. 5,10-Methylenetetrahydrofolate + NADP+ <=> 5,10-Methenyltetrahydrofolate + NADPH (R01220, EC 1.5.1.5). Catalysed by methylenetetrahydrofolate dehydrogenase (NADP+) / methenyltetrahydrofolate cyclohydrolase: folD.
- 5,10-Methylenetetrahydrofolate => 5-Methyltetrahydrofolate. 5-Methyltetrahydrofolate + NAD+ <=> 5,10-Methylenetetrahydrofolate + NADH + H+ (R07168, EC 1.5.1.54). Catalysed by methylenetetrahydrofolate reductase (NADH): metF (RCF98_07545).
- Acetate => Acetyl-CoA. ATP + Acetate + CoA <=> AMP + Diphosphate + Acetyl-CoA (R00235, EC 6.2.1.1). Catalysed by acetyl-CoA synthetase: acs (RCF98_06360).

Modules complete in this genome
- Phosphate acetyltransferase-acetate kinase pathway, acetyl-CoA => acetate (M00579)
